One carbon pool by folate - Thermotoga maritima MSB8
KEGG pathway tma00670
Organism: Thermotoga maritima MSB8 (Prokaryotes > Bacteria > Thermotogota > Thermotoga)
The steps and any description are KEGG's general ones. This genome's genes are matched to them by orthology.
Class: Metabolism > Metabolism of cofactors and vitamins

## C1-unit interconversion, prokaryotes (module M00140, complete in this genome)
1. Tetrahydrofolate <=> 5,10-Methylenetetrahydrofolate. 5,10-Methylenetetrahydrofolate + Glycine + H2O <=> Tetrahydrofolate + L-Serine (R00945, EC 2.1.2.1). Catalysed by glycine hydroxymethyltransferase: TM0720.
2. 5,10-Methylenetetrahydrofolate <=> 5,10-Methenyltetrahydrofolate. 5,10-Methylenetetrahydrofolate + NADP+ <=> 5,10-Methenyltetrahydrofolate + NADPH (R01220, EC 1.5.1.5). Catalysed by methylenetetrahydrofolate dehydrogenase (NADP+) / methenyltetrahydrofolate cyclohydrolase: TM1767.
3. 5,10-Methenyltetrahydrofolate <=> 10-Formyltetrahydrofolate. 5,10-Methenyltetrahydrofolate + H2O <=> 10-Formyltetrahydrofolate + H+ (R01655, EC 3.5.4.9). Catalysed by methylenetetrahydrofolate dehydrogenase (NADP+) / methenyltetrahydrofolate cyclohydrolase: TM1767.
4. 10-Formyltetrahydrofolate <=> Tetrahydrofolate. Tetrahydrofolate + Formate + ATP <=> ADP + Orthophosphate + 10-Formyltetrahydrofolate (R00943, EC 6.3.4.3). Catalysed by formate--tetrahydrofolate ligase: TM1766.

## Methionine degradation (module M00035, partly present)
1. L-Methionine => S-Adenosyl-L-methionine. Orthophosphate + Diphosphate + S-Adenosyl-L-methionine <=> ATP + L-Methionine + H2O (R00177, EC 2.5.1.6). Catalysed by S-adenosylmethionine synthetase: TM1658.
2. S-Adenosyl-L-methionine => S-Adenosyl-L-homocysteine. Reaction R04858. No gene is listed for this step.
3. S-Adenosyl-L-homocysteine => L-Homocysteine. S-Adenosyl-L-homocysteine + H2O <=> Adenosine + L-Homocysteine (R00192, EC 3.13.2.1). Catalysed by adenosylhomocysteinase: TM0172.
4. L-Serine + L-Homocysteine => L-Cystathionine. Reaction R01290. No gene is listed for this step.

## Further reactions
- 5-Methyltetrahydrofolate <=> Tetrahydrofolate. 5-Methyltetrahydrofolate + L-Homocysteine <=> Tetrahydrofolate + L-Methionine (R00946, EC 2.1.1.13). Catalysed by 5-methyltetrahydrofolate--homocysteine methyltransferase: TM0268.
- Tetrahydrofolate <=> 5,10-Methylenetetrahydrofolate. [Protein]-S8-aminomethyldihydrolipoyllysine + Tetrahydrofolate <=> Dihydrolipoylprotein + 5,10-Methylenetetrahydrofolate + Ammonia (R04125, EC 2.1.2.10). Catalysed by glycine cleavage system T protein (aminomethyltransferase): TM0211.
- Dihydrofolate <=> Tetrahydrofolate. Tetrahydrofolate + NAD+ <=> Dihydrofolate + NADH + H+ (R00936, EC 1.5.1.3). Catalysed by dihydrofolate reductase: TM1641.
- Dihydrofolate <=> Tetrahydrofolate. Tetrahydrofolate + NADP+ <=> Dihydrofolate + NADPH + H+ (R00939, EC 1.5.1.3). Catalysed by dihydrofolate reductase: TM1641.
- 5,10-Methylenetetrahydrofolate <=> Tetrahydrofolate. 5,10-Methylenetetrahydrofolate + dUMP + NADPH + H+ <=> Tetrahydrofolate + dTMP + NADP+ (R06613, EC 2.1.1.148). Catalysed by thymidylate synthase (FAD): TM0449.
- 5,10-Methenyltetrahydrofolate => Folinic acid. Folinic acid <=> 5,10-Methenyltetrahydrofolate + H2O (R02300, EC 2.1.2.10). Catalysed by glycine cleavage system T protein (aminomethyltransferase): TM0211.
- Folinic acid => 5,10-Methenyltetrahydrofolate. ATP + Folinic acid + H+ <=> ADP + Orthophosphate + 5,10-Methenyltetrahydrofolate (R02301, EC 6.3.3.2). Catalysed by glutamate formiminotransferase / 5-formyltetrahydrofolate cyclo-ligase: TM0843.
- 5,10-Methenyltetrahydrofolate <=> 5-Formiminotetrahydrofolate. 5-Formiminotetrahydrofolate + H+ <=> 5,10-Methenyltetrahydrofolate + Ammonia (R02302, EC 4.3.1.4). Catalysed by formiminotetrahydrofolate cyclodeaminase: TM1560.
- 5-Formiminotetrahydrofolate <=> Tetrahydrofolate. 5-Formiminotetrahydrofolate + L-Glutamate <=> Tetrahydrofolate + N-Formimino-L-glutamate (R02287, EC 2.1.2.5). Catalysed by glutamate formiminotransferase / 5-formyltetrahydrofolate cyclo-ligase: TM0843.
- 5,10-Methenyltetrahydrofolate => Tetrahydrofolate. 5'-Phosphoribosylglycinamide + 5,10-Methenyltetrahydrofolate + H2O <=> 5'-Phosphoribosyl-N-formylglycinamide + Tetrahydrofolate (R04326, EC 2.1.2.2). Catalysed by phosphoribosylglycinamide formyltransferase 1: TM1248.
- Folinic acid => Tetrahydrofolate. Folinic acid + L-Glutamate <=> Tetrahydrofolate + N-Formyl-L-glutamate (R03189, EC 2.1.2.5). Catalysed by glutamate formiminotransferase / 5-formyltetrahydrofolate cyclo-ligase: TM0843.
- 10-Formyltetrahydrofolate <=> Tetrahydrofolate. 10-Formyltetrahydrofolate + 5'-Phosphoribosylglycinamide <=> Tetrahydrofolate + 5'-Phosphoribosyl-N-formylglycinamide (R04325, EC 2.1.2.2). Catalysed by phosphoribosylglycinamide formyltransferase 1: TM1248.
- 10-Formyltetrahydrofolate <=> Tetrahydrofolate. 10-Formyltetrahydrofolate + 1-(5'-Phosphoribosyl)-5-amino-4-imidazolecarboxamide <=> Tetrahydrofolate + 1-(5'-Phosphoribosyl)-5-formamido-4-imidazolecarboxamide (R04560, EC 2.1.2.3). Catalysed by phosphoribosylaminoimidazolecarboxamide formyltransferase / IMP cyclohydrolase: TM1249.
- Folate => Tetrahydrofolate. Tetrahydrofolate + 2 NAD+ <=> Folate + 2 NADH + 2 H+ (R00937, EC 1.5.1.3). Catalysed by dihydrofolate reductase: TM1641.
- Folate => Tetrahydrofolate. Tetrahydrofolate + 2 NADP+ <=> Folate + 2 NADPH + 2 H+ (R00940, EC 1.5.1.3). Catalysed by dihydrofolate reductase: TM1641.
- Folate <=> Dihydrofolate. Dihydrofolate + NAD+ <=> Folate + NADH + H+ (R02235, EC 1.5.1.3). Catalysed by dihydrofolate reductase: TM1641.
- Folate <=> Dihydrofolate. Dihydrofolate + NADP+ <=> Folate + NADPH + H+ (R02236, EC 1.5.1.3). Catalysed by dihydrofolate reductase: TM1641.

## Other genes on the map
- TM0213: glycine dehydrogenase (decarboxylating) subunit 1 [K00282; EC 1.4.4.2]
- TM0214: glycine dehydrogenase (decarboxylating) subunit 2 [K00283; EC 1.4.4.2]
- TM0381: dihydrolipoamide dehydrogenase [K00382; EC 1.8.1.4]
- TM0212: glycine cleavage system H protein [K02437]

## Modules complete in this genome
- C1-unit interconversion, prokaryotes (M00140)
- Glycine cleavage system (M00621)
